Organism: Rubrivivax rivuli. Proteins placed by automatic annotation (unreviewed entries).

Sub-pathway: isopentenyl diphosphate from 1-deoxy-D-xylulose 5-phosphate
Step 1 of 6: 1-deoxy-D-xylulose-5-phosphate reductoisomerase (EC 1.1.1.267). Genes: dxr (EOE66_15410, A0A437RFH0)
  2-C-methyl-D-erythritol 4-phosphate + NADP(+) = 1-deoxy-D-xylulose 5-phosphate + NADPH + H(+) [RHEA:13717]
Step 2 of 6: 2-C-methyl-D-erythritol 4-phosphate cytidylyltransferase (EC 2.7.7.60). Genes: ispD (EOE66_10465, A0A437RHP3)
  2-C-methyl-D-erythritol 4-phosphate + CTP + H(+) = 4-CDP-2-C-methyl-D-erythritol + diphosphate [RHEA:13429]
Step 3 of 6: 4-(cytidine 5'-diphospho)-2-C-methyl-D-erythritol kinase (EC 2.7.1.148). Genes: ispE (EOE66_06125, A0A437RKK0)
  4-CDP-2-C-methyl-D-erythritol + ATP = 4-CDP-2-C-methyl-D-erythritol 2-phosphate + ADP + H(+) [RHEA:18437]
Step 4 of 6: 2-C-methyl-D-erythritol 2,4-cyclodiphosphate synthase (EC 4.6.1.12). Genes: ispF (EOE66_10460, A0A437RHK8)
  4-CDP-2-C-methyl-D-erythritol 2-phosphate = 2-C-methyl-D-erythritol 2,4-cyclic diphosphate + CMP [RHEA:23864]
Step 5 of 6: (E)-4-hydroxy-3-methylbut-2-enyl-diphosphate synthase (flavodoxin) (EC 1.17.7.3). Genes: ispG (EOE66_15210, A0A437RFD8)
  (2E)-4-hydroxy-3-methylbut-2-enyl diphosphate + oxidized [flavodoxin] + H2O + 2 H(+) = 2-C-methyl-D-erythritol 2,4-cyclic diphosphate + reduced [flavodoxin] [RHEA:43604]
Step 6 of 6: 4-hydroxy-3-methylbut-2-enyl diphosphate reductase (EC 1.17.7.4). Genes: ispH (EOE66_12680, A0A437RFX5)
  dimethylallyl diphosphate + 2 oxidized [2Fe-2S]-[ferredoxin] + H2O = (2E)-4-hydroxy-3-methylbut-2-enyl diphosphate + 2 reduced [2Fe-2S]-[ferredoxin] + 2 H(+) [RHEA:24825]
  isopentenyl diphosphate + 2 oxidized [2Fe-2S]-[ferredoxin] + H2O = (2E)-4-hydroxy-3-methylbut-2-enyl diphosphate + 2 reduced [2Fe-2S]-[ferredoxin] + 2 H(+) [RHEA:24488]

Pathway: isopentenyl diphosphate biosynthesis via DXP pathway (isoprenoid biosynthesis) in Rubrivivax rivuli.
